A KEGG organism pathway
Organism: Brucella ovis (Prokaryotes > Bacteria > Alphaproteobacteria > Brucella)
Genes are placed on KEGG's reference pathway by orthology. The organism may not use every step.

[Reaction sequence 1]
1) L-Serine <=> O-Acetyl-L-serine. L-Serine + Acetyl-CoA <=> O-Acetyl-L-serine + CoA (R00586, EC 2.3.1.30). Catalysed by serine O-acetyltransferase: BOV_1224.
2) O-Acetyl-L-serine + Hydrogen sulfide => L-Cysteine. O-Acetyl-L-serine + Hydrogen sulfide <=> L-Cysteine + Acetate (R00897, EC 2.5.1.47). Catalysed by cysteine synthase: BOV_1018, cysK (BOV_1893).

[Reaction sequence 2 (genes listed for only part of it)]
1) L-Aspartate => 4-Phospho-L-aspartate. ATP + L-Aspartate <=> ADP + 4-Phospho-L-aspartate (R00480, EC 2.7.2.4). Catalysed by aspartate kinase: BOV_1802.
2) 4-Phospho-L-aspartate => L-Aspartate 4-semialdehyde. L-Aspartate 4-semialdehyde + Orthophosphate + NADP+ <=> 4-Phospho-L-aspartate + NADPH + H+ (R02291, EC 1.2.1.11). Catalysed by aspartate-semialdehyde dehydrogenase: asd (BOV_A0831).
3) L-Aspartate 4-semialdehyde <=> L-Homoserine. L-Homoserine + NAD+ <=> L-Aspartate 4-semialdehyde + NADH + H+ (R01773, EC 1.1.1.3). Catalysed by homoserine dehydrogenase: hom (BOV_1237). Alternatively: L-Homoserine + NADP+ <=> L-Aspartate 4-semialdehyde + NADPH + H+ (R01775, EC 1.1.1.3). Catalysed by homoserine dehydrogenase: hom.
4) L-Homoserine <=> O-Succinyl-L-homoserine. Succinyl-CoA + L-Homoserine <=> CoA + O-Succinyl-L-homoserine (R01777, EC 2.3.1.46). Catalysed by homoserine O-succinyltransferase/O-acetyltransferase: metA (BOV_A0424).
5) O-Succinyl-L-homoserine => L-Cystathionine. Reaction R03260. No gene is listed for this step.
6) From the product of step 3: L-Homoserine => O-Phospho-L-homoserine. Reaction R01771. No gene is listed for this step.
7) O-Phospho-L-homoserine => L-Cystathionine. Reaction R13363. No gene is listed for this step.
8) L-Cystathionine => L-Homocysteine. L-Cystathionine + H2O <=> L-Homocysteine + Ammonia + Pyruvate (R01286, EC 4.4.1.13). Catalysed by cysteine-S-conjugate beta-lyase: metC (BOV_0734).
9) L-Homocysteine => L-Methionine. 5-Methyltetrahydrofolate + L-Homocysteine <=> Tetrahydrofolate + L-Methionine (R00946, EC 2.1.1.13). Catalysed by 5-methyltetrahydrofolate--homocysteine methyltransferase: metH (BOV_0182).

[Reaction sequence 3 (genes listed for only part of it)]
1) L-Methionine => S-Adenosyl-L-methionine. Orthophosphate + Diphosphate + S-Adenosyl-L-methionine <=> ATP + L-Methionine + H2O (R00177, EC 2.5.1.6). Catalysed by S-adenosylmethionine synthetase: metK (BOV_2072).
2) S-Adenosyl-L-methionine => S-Adenosyl-L-homocysteine. Reaction R04858. No gene is listed for this step.
3) S-Adenosyl-L-homocysteine => L-Homocysteine. S-Adenosyl-L-homocysteine + H2O <=> Adenosine + L-Homocysteine (R00192, EC 3.13.2.1). Catalysed by adenosylhomocysteinase: ahcY (BOV_2015).
4) L-Serine + L-Homocysteine => L-Cystathionine. Reaction R01290. No gene is listed for this step.

[Further reactions]
- 5'-Methylthioadenosine => 5-Methylthio-D-ribose. 5'-Methylthioadenosine + H2O <=> Adenine + 5-Methylthio-D-ribose (R01401, EC 3.2.2.9). Catalysed by adenosylhomocysteine nucleosidase: BOV_A0327.
- 5'-Methylthioadenosine => S-Methyl-5-thio-D-ribose 1-phosphate. 5'-Methylthioadenosine + Orthophosphate <=> Adenine + S-Methyl-5-thio-D-ribose 1-phosphate (R01402, EC 2.4.2.28). Catalysed by purine-nucleoside/S-methyl-5'-thioadenosine phosphorylase / adenosine deaminase: BOV_1479.
- S-Adenosyl-L-homocysteine => S-Ribosyl-L-homocysteine. S-Adenosyl-L-homocysteine + H2O <=> S-Ribosyl-L-homocysteine + Adenine (R00194, EC 3.2.2.9). Catalysed by adenosylhomocysteine nucleosidase: BOV_A0327.
- Methanethiol => L-Methionine. O-Acetyl-L-homoserine + Methanethiol <=> L-Methionine + Acetate (R00651, EC 2.5.1.49). Catalysed by O-acetylhomoserine (thiol)-lyase: BOV_0790.
- L-Homoserine => O-Acetyl-L-homoserine. Acetyl-CoA + L-Homoserine <=> CoA + O-Acetyl-L-homoserine (R01776, EC 2.3.1.31). Catalysed by homoserine O-succinyltransferase/O-acetyltransferase: metA.
- O-Acetyl-L-homoserine => L-Homocysteine. O-Acetyl-L-homoserine + Hydrogen sulfide <=> L-Homocysteine + Acetate (R01287, EC 2.5.1.49). Catalysed by O-acetylhomoserine (thiol)-lyase: BOV_0790.
- O-Acetyl-L-homoserine => L-Homocysteine. O-Acetyl-L-homoserine + Thiosulfate + Thioredoxin + H+ <=> L-Homocysteine + Sulfite + Thioredoxin disulfide + Acetate (R02026). Catalysed by O-acetylhomoserine (thiol)-lyase: BOV_0790.
- 2-Oxobutanoate <=> (S)-2-Aminobutanoate. (S)-2-Aminobutanoate + 2-Oxoglutarate <=> 2-Oxobutanoate + L-Glutamate (R10991, EC 2.6.1.42). Catalysed by branched-chain amino acid aminotransferase: BOV_A0626.
- (S)-2-Aminobutanoate => gamma-L-Glutamyl-L-2-aminobutyrate. ATP + L-Glutamate + (S)-2-Aminobutanoate <=> ADP + Orthophosphate + gamma-L-Glutamyl-L-2-aminobutyrate (R10993, EC 6.3.2.2). Catalysed by glutamate---cysteine ligase: BOV_A0711.
- gamma-L-Glutamyl-L-2-aminobutyrate => Ophthalmate. ATP + gamma-L-Glutamyl-L-2-aminobutyrate + Glycine <=> ADP + Orthophosphate + Ophthalmate (R10994, EC 6.3.2.3). Catalysed by glutathione synthase: gshB (BOV_2047).
- O-Succinyl-L-homoserine => L-Homocysteine. O-Succinyl-L-homoserine + Hydrogen sulfide <=> L-Homocysteine + Succinate (R01288, EC 2.5.1.-). Catalysed by O-succinylhomoserine sulfhydrylase: metZ (BOV_0318).
- L-Cysteine <=> Pyruvate. L-Cysteine + H2O <=> Hydrogen sulfide + Pyruvate + Ammonia (R00782, EC 4.4.1.13). Catalysed by cysteine-S-conjugate beta-lyase: metC.
- 3-Sulfino-L-alanine => 3-Sulfinylpyruvate. 3-Sulfino-L-alanine + 2-Oxoglutarate <=> 3-Sulfinylpyruvate + L-Glutamate (R02619, EC 2.6.1.1). Catalysed by aspartate aminotransferase: aspC (BOV_1448).
- Mercaptopyruvate => Pyruvate. Mercaptopyruvate + Thioredoxin <=> Hydrogen sulfide + Pyruvate + Thioredoxin disulfide (R03105, EC 2.8.1.2). Catalysed by thiosulfate/3-mercaptopyruvate sulfurtransferase: BOV_1020.
- L-Cysteine <=> Mercaptopyruvate. L-Cysteine + 2-Oxoglutarate <=> Mercaptopyruvate + Glutamate (R00896, EC 2.6.1.1). Catalysed by aspartate aminotransferase: aspC.
- L-Cysteate <=> 3-Sulfopyruvate. L-Cysteate + 2-Oxoglutarate <=> 3-Sulfopyruvate + L-Glutamate (R02433, EC 2.6.1.1). Catalysed by aspartate aminotransferase: aspC.
- L-Cystine => Thiocysteine. L-Cystine + H2O <=> Pyruvate + Ammonia + Thiocysteine (R02408, EC 4.4.1.13). Catalysed by cysteine-S-conjugate beta-lyase: metC.
- L-Serine => Dehydroalanine. L-Serine <=> Dehydroalanine + H2O (R00590, EC 4.3.1.17). Catalysed by L-serine dehydratase: sdaA (BOV_1134).
- O-Phospho-L-serine <=> 3-Phosphonooxypyruvate. O-Phospho-L-serine + 2-Oxoglutarate <=> 3-Phosphonooxypyruvate + L-Glutamate (R04173, EC 2.6.1.52). Catalysed by phosphoserine aminotransferase: BOV_1631.
- 3-Phosphonooxypyruvate <=> 3-Phospho-D-glycerate. 3-Phospho-D-glycerate + NAD+ <=> 3-Phosphonooxypyruvate + NADH + H+ (R01513, EC 1.1.1.95). Catalysed by D-3-phosphoglycerate dehydrogenase / 2-oxoglutarate reductase: serA (BOV_1629).
- O-Phospho-L-serine => L-Cysteine. O-Phospho-L-serine + Hydrogen sulfide <=> L-Cysteine + Orthophosphate (R07274, EC 2.5.1.47). Catalysed by cysteine synthase: BOV_1018, cysK.
- (2R)-3-Sulfolactate <=> 3-Sulfopyruvate. (2R)-3-Sulfolactate + NAD+ <=> 3-Sulfopyruvate + NADH + H+ (R07136, EC 1.1.1.37). Catalysed by malate dehydrogenase: mdh (BOV_1856).

This pathway is Cysteine and methionine metabolism - Brucella ovis.
KEGG pathway bov00270
Class: Metabolism > Amino acid metabolism

[Modules complete in this genome]
- Cysteine biosynthesis, serine => cysteine (M00021)
